Aromatic Compound degradation in Kaistia soli DSM 19436
Subsystem of EMBL GEMs Kaistia soli DSM 19436, a genome-scale metabolic model of Kaistia soli DSM 19436. It holds 3 reactions and 1 gene.
The model file names no subsystems; reactions are grouped by the subsystem or pathway that their identifiers have in BiGG, VMH, KEGG or MetaCyc, so a group may be only a fragment of its pathway.

1. Benzoylsuccinyl-CoA thiolase (BSCT)
   CoA + 4 H+ + O-Succinylbenzoyl-CoA ⇌ Succinyl-CoA + Benzoyl-CoA  (cytosol)

2. Succinyl:benzoate CoA transferase (SUCBZT1)
   4 H+ + Succinyl-CoA + Benzoate ⇌ Succinate + Benzoyl-CoA  (cytosol)

3. VNDH 2 (VNDH_2), EC 1.2.1.64
   H2O + NAD+ + 4-Hydroxybenzaldehyde → 4-Hydroxybenzoate + 2 H+ + NADH  (cytosol)
   Genes: WP_073057519.1